EMBL GEMs Paenibacillus popilliae ATCC 14706: Alternate Carbon Metabolism
Organism: Paenibacillus popilliae ATCC 14706
48 reactions and 38 genes.
The model file names no subsystems; reactions are grouped by the subsystem or pathway that their identifiers have in BiGG, VMH, KEGG or MetaCyc, so a group may be only a fragment of its pathway.

reaction | equation | compartment | EC | gene rule | PMID
ADNUC: Adenosine hydrolase | Adenosine + H2O -> Adenine + D-Ribose | cytosol | 3.2.2.8 | WP_042227699.1 | -
AMANK: N-acetyl-D-mannosamine kinase | N-Acetyl-D-mannosamine + ATP -> N-Acetyl-D-mannosamine 6-phosphate + ADP + H+ | cytosol | 2.7.1.60 | WP_006284476.1 | -
AMANAPEr: N-acetylmannosamine 6-phosphate epimerase | N-Acetyl-D-mannosamine 6-phosphate <-> N-Acetyl-D-glucosamine 6-phosphate | cytosol | 5.1.3.9 | - | -
AGDC: N-acetylglucosamine-6-phosphate deacetylase | N-Acetyl-D-glucosamine 6-phosphate + H2O -> Acetate + D-Glucosamine 6-phosphate | cytosol | 3.5.1.25 | WP_006288230.1 | -
G6PDA: Glucosamine-6-phosphate deaminase | D-Glucosamine 6-phosphate + H2O -> D-Fructose 6-phosphate + Ammonium | cytosol | 3.5.99.6 | WP_006288232.1 | -
MAN6PI: Mannose-6-phosphate isomerase | D-Mannose 6-phosphate <-> D-Fructose 6-phosphate | cytosol | 5.3.1.8 | WP_006287465.1 or WP_042227386.1 | -
ARABDI: L-fucose isomerase | D Arabinose <-> D-Ribulose | cytosol | 5.3.1.3 | WP_006283962.1 | -
CDGUNPD: 3,5-cyclic-nucleotide phosphodiesterase | H2O + Cyclic diguanosine monophosphate -> H+ + 5-Phosphoguanylyl(3->5)guanosine | cytosol | - | WP_006284848.1 or WP_006285612.1 or WP_006286341.1 or WP_006287929.1 or WP_042228426.1 | -
CYTDH: Cytidine hydrolase | Cytidine + H2O -> Cytosine + D-Ribose | cytosol | 3.2.2.8 | WP_042227699.1 | -
FFSD: Beta-fructofuranosidase | H2O + Sucrose 6-phosphate -> D-Fructose + D-Glucose 6-phosphate | cytosol | 3.2.1.26 | - | -
HEX7: Hexokinase (D-fructose:ATP) | ATP + D-Fructose -> ADP + D-Fructose 6-phosphate + H+ | cytosol | 2.7.1.4 | WP_006285566.1 | -
PGMT: Phosphoglucomutase | D-Glucose 1-phosphate <-> D-Glucose 6-phosphate | cytosol | 5.4.2.5 | WP_006287277.1 | -
FRUK: Fructose-1-phosphate kinase | ATP + D-Fructose 1-phosphate -> ADP + D-Fructose 1,6-bisphosphate + H+ | cytosol | 2.7.1.56 | WP_006284932.1 | -
GALS3: A-galactosidase (melibiose) | H2O + Melibiose -> D-Galactose + D-Glucose | cytosol | 3.2.1.22 | WP_006288094.1 | -
GALKr: Galactokinase | ATP + D-Galactose <-> ADP + Alpha-D-Galactose 1-phosphate + H+ | cytosol | 2.7.1.6 | WP_006286921.1 | -
GLTPD: Galactitol-1-phosphate dehydrogenase | Galactitol 1-phosphate + NAD+ <-> H+ + NADH + D-Tagatose 6-phosphate | cytosol | 1.1.1.251, 1.1.1. | WP_006285557.1 | -
PFK_2: Phosphofructokinase | ATP + D-Tagatose 6-phosphate -> ADP + H+ + D-Tagatose 1,6-biphosphate | cytosol | 2.7.1.56 | WP_006287731.1 | -
TGBPA: Tagatose-bisphosphate aldolase | D-Tagatose 1,6-biphosphate <-> Dihydroxyacetone phosphate + Glyceraldehyde 3-phosphate | cytosol | 4.1.2.40 | - | -
GLYK: Glycerol kinase | ATP + Glycerol -> ADP + Glycerol 3-phosphate + H+ | cytosol | 2.7.1.30 | WP_042229287.1 | -
HPYRI: Hydroxypyruvate isomerase | Hydroxypyruvate <-> 2-Hydroxy-3-oxopropanoate | cytosol | 5.3.1.22 | - | -
TRSARr: Tartronate semialdehyde reductase | 2-Hydroxy-3-oxopropanoate + H+ + NADH <-> (R)-Glycerate + NAD+ | cytosol | 1.1.1.60 | WP_042228873.1 | -
HPYRRx: Hydroxypyruvate reductase (NADH) | H+ + Hydroxypyruvate + NADH -> (R)-Glycerate + NAD+ | cytosol | 1.1.1.81 | WP_006285262.1 | -
INOSR: Ketoinositol reductase | Myo-Inositol + NADP+ <-> H+ + NADPH + 2-Inosose | cytosol | - | WP_006288051.1 or WP_042230082.1 | -
MLTG5: Maltodextrin glucosidase (maltoheptaose) | H2O + Maltoheptaose -> D-Glucose + Maltohexaose | cytosol | 3.2.1.20 | WP_006288094.1 | -
MLTG4: Maltodextrin glucosidase (maltohexaose) | H2O + Maltohexaose -> D-Glucose + Maltopentaose | cytosol | 3.2.1.20 | WP_006288094.1 | -
MLTG3: Maltodextrin glucosidase (maltopentaose) | H2O + Maltopentaose -> D-Glucose + Maltotetraose | cytosol | 3.2.1.74 | WP_006288094.1 | -
MLTG2: Maltodextrin glucosidase (maltotetraose) | H2O + Maltotetraose -> D-Glucose + Maltotriose | cytosol | - | WP_006288094.1 | -
MLTG1: Maltodextrin glucosidase (maltotriose) | H2O + Maltotriose -> D-Glucose + Maltose | cytosol | 3.2.1.20 | WP_006288094.1 | -
OP4ENH: 2-oxopent-4-enoate hydratase | H2O + 2-Oxopent-4-enoate -> 4-Hydroxy-2-oxopentanoate | cytosol | 4.2.1.80 | - | -
HOPNTAL: 4-hydroxy-2-oxopentanoate aldolase | 4-Hydroxy-2-oxopentanoate -> Acetaldehyde + Pyruvate | cytosol | 4.1.3.39 | WP_006286145.1 | -
MCITL2: Methylisocitrate lyase | Methylisocitrate <-> Pyruvate + Succinate | cytosol | 4.1.3.30 | - | -
PMANM: Phosphomannomutase | D-Mannose 1-phosphate <-> D-Mannose 6-phosphate | cytosol | 5.4.2.8 | WP_006284281.1 | -
MN6PP: Mannose 6-phosphate phosphatase | H2O + D-Mannose 6-phosphate -> D-Mannose + Phosphate | cytosol | - | WP_006283937.1 | -
PPM: Phosphopentomutase | Alpha-D-Ribose 1-phosphate <-> Alpha-D-Ribose 5-phosphate | cytosol | 5.4.2, 5.4.2.2, 5.4.2.7 | WP_042228204.1 | -
PPM2: Phosphopentomutase 2 (deoxyribose) | 2-Deoxy-D-ribose 1-phosphate <-> 2-Deoxy-D-ribose 5-phosphate | cytosol | 5.4.2.7 | WP_042228204.1 | -
DRPA: Deoxyribose-phosphate aldolase | 2-Deoxy-D-ribose 5-phosphate -> Acetaldehyde + Glyceraldehyde 3-phosphate | cytosol | 4.1.2.4 | WP_006284919.1 | -
TRE6PH: Trehalose-6-phosphate hydrolase | H2O + Alpha,alpha'-Trehalose 6-phosphate -> D-Glucose 6-phosphate + D-Glucose | cytosol | 3.2.1.93 | WP_006284806.1 or WP_006285561.1 | -
UDPG4E: UDPglucose 4-epimerase | UDPglucose <-> UDPgalactose | cytosol | 5.1.3.2 | WP_006284641.1 or WP_006284643.1 or WP_006284896.1 or WP_006287192.1 or WP_006287932.1 | -
URIH: Uridine hydrolase | H2O + Uridine -> D-Ribose + Uracil | cytosol | 3.2.2.3 | WP_042227699.1 | -
VOR1b: 4-methyl-2-oxopentaoate dehydrogenase (ferredoxin) | 4-Methyl-2-oxopentanoate + CoA + Ferredoxin (oxidized form 4:2) <-> CO2 + H+ + Isovaleryl-CoA + Ferredoxin (reduced form 4:2) | cytosol | - | - | -
VOR2b: 3-methyl-2-oxobutanoate dehydrogenase (ferredoxin) | 3-Methyl-2-oxobutanoate + CoA + Ferredoxin (oxidized form 4:2) <-> CO2 + H+ + Isobutyryl-CoA + Ferredoxin (reduced form 4:2) | cytosol | - | - | -
VOR3b: 3-methyl-2-oxopentanoate dehydrogenase (ferredoxin) | (S)-3-Methyl-2-oxopentanoate + CoA + Ferredoxin (oxidized form 4:2) <-> CO2 + H+ + 2-Methylbutanoyl-CoA + Ferredoxin (reduced form 4:2) | cytosol | - | - | -
ACCOAL: Acetate-CoA ligase (ADP-forming) | ATP + CoA + Propionate (n-C3:0) -> ADP + Phosphate + Propanoyl-CoA | cytosol | 6.2.1.13 | - | -
MCITS: 2-methylcitrate synthase | H2O + Oxaloacetate + Propanoyl-CoA -> 2-Methylcitrate + CoA + H+ | cytosol | 2.3.3.5 | - | -
MCITD: 2-methylcitrate dehydratase | 2-Methylcitrate -> Cis-2-Methylaconitate + H2O | cytosol | 4.2.1.79 | - | -
MICITDr: 2-methylisocitrate dehydratase | Cis-2-Methylaconitate + H2O <-> Methylisocitrate | cytosol | 4.2.1.99 | WP_006284014.1 | -
PTA2: Phosphate acetyltransferase | Phosphate + Propanoyl-CoA -> CoA + Propanoyl phosphate | cytosol | 2.3.1.8 | - | -
PPAKr: Propionate kinase | ADP + Propanoyl phosphate <-> ATP + Propionate (n-C3:0) | cytosol | 2.7.2.15 | WP_006285446.1 | -

Genes: WP_042227699.1, WP_006288230.1, WP_006284476.1, WP_006283962.1, WP_006284848.1, WP_006285612.1, WP_006286341.1, WP_006287929.1, WP_042228426.1, WP_006284919.1, WP_006284932.1, WP_006288232.1, WP_006286921.1, WP_006288094.1, WP_006285557.1, WP_042229287.1, WP_006285566.1, WP_006286145.1, WP_006285262.1, WP_006288051.1, WP_042230082.1, WP_006287465.1, WP_042227386.1, WP_006284014.1, WP_006283937.1, WP_006287731.1, WP_006287277.1, WP_006284281.1, WP_006285446.1, WP_042228204.1, WP_006284806.1, WP_006285561.1, WP_042228873.1, WP_006284641.1, WP_006284643.1, WP_006284896.1, WP_006287192.1, WP_006287932.1